UDP-alpha-D-glucuronate biosynthesis in Chitinophaga costaii

Class: Nucleotide-sugar biosynthesis. Proteins placed by automatic annotation (unreviewed entries).

Sub-pathway: UDP-alpha-D-glucuronate from UDP-alpha-D-glucose
Step 1 of 1: UDP-glucose 6-dehydrogenase (EC 1.1.1.22). Genes: GA0116948_101629 (A0A1C3ZZT9)
  UDP-alpha-D-glucose + 2 NAD(+) + H2O = UDP-alpha-D-glucuronate + 2 NADH + 3 H(+) [RHEA:23596]
